# Protein biosynthesis > ribosome biogenesis > rRNA biosynthesis > post-transcriptional rRNA modification > methylation > C/D small nucleolar ribonucleoprotein (snoRNP) rRNA methylation complex > snoRNP scaffold component Nop58

Organism: Spirodela polyrhiza
Source: MapMan bin assignment (MapMan store resource 545)

Genes assigned to this bin (1):
- spipo22g0010900

Identifier: 17.1.1.2.1.5.3
Parent bin: Protein biosynthesis > ribosome biogenesis > rRNA biosynthesis > post-transcriptional rRNA modification > methylation > C/D small nucleolar ribonucleoprotein (snoRNP) rRNA methylation complex
